Galactose metabolism - Limnospira platensis
KEGG pathway arp00052
Organism: Limnospira platensis (Prokaryotes > Bacteria > Cyanobacteriota > Limnospira)
Genes are placed on KEGG's reference pathway by orthology. The organism may not use every step.
Class: Metabolism > Carbohydrate metabolism

Galactose degradation, Leloir pathway, galactose => alpha-D-glucose-1P (module M00632, partly present):
1. D-Galactose => alpha-D-Galactose. Reaction R10619. No gene is listed for this step.
2. alpha-D-Galactose => alpha-D-Galactose 1-phosphate. Reaction R01092. No gene is listed for this step.
3. alpha-D-Galactose 1-phosphate + UDP-glucose <=> UDP-alpha-D-galactose + D-Glucose 1-phosphate. UDP-glucose + alpha-D-Galactose 1-phosphate <=> D-Glucose 1-phosphate + UDP-alpha-D-galactose (R00955, EC 2.7.7.12). Catalysed by UDPglucose--hexose-1-phosphate uridylyltransferase: NIES39_Q02700.
4. UDP-alpha-D-galactose <=> UDP-glucose. UDP-glucose <=> UDP-alpha-D-galactose (R00291, EC 5.1.3.2). Catalysed by UDP-glucose 4-epimerase: galE (NIES39_D04350).

Further reactions:
- D-Tagatose 6-phosphate <=> D-Tagatose 1,6-bisphosphate. D-Tagatose 6-phosphate + ATP <=> D-Tagatose 1,6-bisphosphate + ADP (R03236, EC 2.7.1.11). Catalysed by ATP-dependent phosphofructokinase / diphosphate-dependent phosphofructokinase: pfkA (NIES39_D03430), pfkA (NIES39_M02720).
- alpha-D-Glucose <=> alpha-D-Glucose 6-phosphate. ATP + alpha-D-Glucose <=> ADP + alpha-D-Glucose 6-phosphate (R01786, EC 2.7.1.2). Catalysed by glucokinase: glk (NIES39_L03070); glucokinase: NIES39_C05490, glk (NIES39_L01770).
- D-Glucose 1-phosphate <=> UDP-glucose. UTP + D-Glucose 1-phosphate <=> Diphosphate + UDP-glucose (R00289, EC 2.7.7.9). Catalysed by UTP--glucose-1-phosphate uridylyltransferase: NIES39_K04100.
- D-Glucose 1-phosphate <=> alpha-D-Glucose 6-phosphate (R00959, EC 5.4.2.2). Catalysed by phosphoglucomutase: NIES39_M02780.

Compounds on the reference map, across all species:
UDP-glucose; D-Glucose; UDP-alpha-D-galactose; D-Fructose 6-phosphate; Sucrose; D-Fructose; D-Glucose 1-phosphate; Glycerone phosphate; Glycerol; D-Glyceraldehyde 3-phosphate; D-Galactose; myo-Inositol; D-Mannose; Lactose; alpha-D-Glucose; alpha-D-Galactose 1-phosphate; Raffinose; D-Glyceraldehyde; alpha-D-Glucose 6-phosphate; D-Sorbitol; D-Tagatose; D-Galactonate; alpha-D-Galactose; D-Tagatose 6-phosphate; D-Galactose 6-phosphate; N-Acetyl-D-galactosamine; 2-Dehydro-3-deoxy-D-galactonate; alpha-D-Galactosyl-(1->3)-1D-myo-inositol; 2-Dehydro-3-deoxy-6-phospho-D-galactonate; Stachyose; Galactitol; D-Galactosamine; D-Galactono-1,5-lactone; D-Galactono-1,4-lactone; UDP-alpha-D-galactofuranose; D-Tagatose 1,6-bisphosphate; Lactose 6'-phosphate; Melibiitol; Epimelibiose; 3-beta-D-Galactosyl-sn-glycerol; Melibiose; D-Gal alpha 1->6D-Gal alpha 1->6D-Glucose; Galactan; Galactitol 1-phosphate; N-Acetyl-D-galactosamine 6-phosphate; D-Galactosamine 6-phosphate

Related pathways:
- Glycolysis / Gluconeogenesis; Pentose phosphate pathway; Pentose and glucuronate interconversions; Fructose and mannose metabolism; Amino sugar and nucleotide sugar metabolism
